MapMan bin: Vesicle trafficking > post-Golgi trafficking > vesicle tethering > RAB5-RAB7-dependent pathway > RAB5 canonical effector (EREX)
Species: Cardamine hirsuta
Database: MapMan bin assignment (PLAZA 5.0)
Identifier: 22.3.4.5.3
Parent bin: Vesicle trafficking > post-Golgi trafficking > vesicle tethering > RAB5-RAB7-dependent pathway

Genes assigned to this bin (2):
- CARHR091060
- CARHR240090
